Bacteriochlorophyll biosynthesis in Sandarakinorhabdus cyanobacteriorum

Class: Porphyrin-containing compound metabolism. Proteins placed by automatic annotation (unreviewed entries).

Member: magnesium chelatase (EC 6.6.1.1). Genes: bchI (CHU93_06695, A0A255YN52)
  protoporphyrin IX + Mg(2+) + ATP + H2O = Mg-protoporphyrin IX + ADP + phosphate + 3 H(+) [RHEA:13961]
Member: chlorophyllide a reductase (EC 1.3.7.15). Genes: bchZ (CHU93_03165, A0A255YV15)
  3-deacetyl-3-(1-hydroxyethyl)bacteriochlorophyllide a + 2 oxidized [2Fe-2S]-[ferredoxin] + ADP + phosphate = 3-devinyl-3-(1-hydroxyethyl)chlorophyllide a + 2 reduced [2Fe-2S]-[ferredoxin] + ATP + H2O + H(+) [RHEA:48948]
  3-deacetyl-3-vinylbacteriochlorophyllide a + 2 oxidized [2Fe-2S]-[ferredoxin] + ADP + phosphate = chlorophyllide a + 2 reduced [2Fe-2S]-[ferredoxin] + ATP + H2O + H(+) [RHEA:37051]
  bacteriochlorophyllide a + 2 oxidized [2Fe-2S]-[ferredoxin] + ADP + phosphate = 3-acetyl-3-devinylchlorophyllide a + 2 reduced [2Fe-2S]-[ferredoxin] + ATP + H2O + H(+) [RHEA:48944]
Other members. Genes: bchY (CHU93_03160, A0A255YUZ6)
